Organism: Phaeodactylum tricornutum CCAP 1055/1. Proteins placed by automatic annotation (unreviewed entries).

Sub-pathway: IMP from hypoxanthine
Step 1 of 1: hypoxanthine phosphoribosyltransferase (EC 2.4.2.8). Genes: PHATRDRAFT_35566 (B7FYM2)
  IMP + diphosphate = hypoxanthine + 5-phospho-alpha-D-ribose 1-diphosphate [RHEA:17973]

Pathway: IMP biosynthesis via salvage pathway (purine metabolism) in Phaeodactylum tricornutum CCAP 1055/1.
